α-carotene biosynthesis

Organism: Solanum tuberosum
Source: PotatoCyc table of 20230103 (computationally predicted pathway/genome database)

Reaction steps:
1. all-trans-lycopene => δ-carotene (EC 5.5.1.18; RXN1F-147)
   no enzyme is linked to this step in the database
2. δ-carotene => α-carotene (EC 5.5.1.19; RXN1F-148)
   no enzyme is linked to this step in the database

Identifier: PWY-5946
Pathway class: C40 Carotenoid Biosynthesis
Part of: superpathway of carotenoid biosynthesis in plants
Linked pathways: all-trans-lycopene -> trans-lycopene biosynthesis II (oxygenic phototrophs and green sulfur bacteria)
Evidence in the reference record: curator inference

Summary (from the reference record of this pathway):
General information: Carotenoids with cyclic ends are integral constituents of plants, algae and cyanobacteria photosynthetic reaction centers. Animals, including humans, cannot synthesize carotenoids, although they are an essential source of retinoids and vitamin A. These isoprenoids pigments are lipid-soluble and are involved in a variety of functions including: protection against photooxidative stress through energy-dissipation of excess light absorbed by the antenna pigments; light-harvest for photosynthesis; the prominent lutein, as well as zeaxanthin, are involved in the reduction of cataract and macular degeneration; others are exploited as coloring agents in flowers and fruits to attract pollinators (and in industry as food colorant) and agents of seed dispersal; finally they are precursors for the plant growth hormone abscisic acid and vitamin A (for a succinct review of the applications of carotenoids, see [PMID 15012246]). Carotenoids are C40 isoprenoids which consist of eight isoprene units and can be divided in two major groups: carotene and xanthophylls. Carotenes are linear or cyclized hydrocarbons such as lycopene, α-carotene and β-carotene. Xanthophylls are oxygenated derivatives (epoxy, keto or hydroxyl groups) of carotenes; for example: lutein, zeaxanthin. The carotenoid composition varies from species to species; the concentration and composition of xanthophylls are affected by light intensity and the accumulation of specific carotenoids in fruit and flower chromoplasts is a highly, developmentally regulated process [PMID 12232210, 8485401]. Important carotenoids variations are observed during fruit ripening (for review, see [PMID 10205893]). Higher plant chloroplasts typically accumulate lutein, β-carotene, violaxanthin and neoxanthin in the thylakoid membrane-bound photosystems [PMID 1885603]. β-Carotene is generally found in the reaction center where it plays a critical photoprotective role by quenching triplet chlorophyll and singlet oxygen, and can undergo rapid degradation during photooxidation. Adjacent to the reaction centers, in the core complex proteins, β-carotene and lutein can be found [PMID 1885603, 8444169]. Finally, the surrounding antenna complexes contain xanthophylls (lutein, violaxanthin and neoxanthin) [PMID 1885603, 8444169]. In the chromoplasts of ripening fruits and flower petals, and in the chloroplasts of senescing leaves, the carotenoids are found in membranes or in oil bodies or other structures within the stroma. This pathway: An important branch-point in the biosynthesis of carotenoids lies in the cyclization of the linear, pink all-trans-lycopene into carotenes with all-β-, all-ε- or mixed β and ε rings. The cyclization reactions are catalyzed by lycopene β- or ε-cyclases. These cyclases all share a conserved amino acid sequence signature and bind dinucleotides such as FAD and NADP [PMID 8837512], but otherwise share little resemblance. A single cyclization reaction by lycopene ε-cyclase results in the formation of δ-carotene. A second cyclization is performed by lycopene β-cyclase, generating α-carotene. A second cyclization by lycopene ε-cyclase is unlikely, as the ε-cyclase does not seem to be able to add a second ε ring to the monocyclic δ-carotene [PMID 8837512]. It has been postulated that the regulation of ε-cyclase, possibly through control of gene expression, determines xanthophylls composition in leaves and other plant tissues, since its products (δ-carotene) is destined to the α-carotene branch [PMID 10205893].
